A KEGG organism pathway
Organism: Dipodomys ordii (Ord's kangaroo rat) (Eukaryotes > Animals > Mammals > Rodents)
The steps and any description are KEGG's general ones. This genome's genes are matched to them by orthology.

## Reaction sequence 1
1. Choline => Choline phosphate. ATP + Choline <=> ADP + Choline phosphate (R01021, EC 2.7.1.32). Catalysed by choline/ethanolamine kinase: Chka (105989164), Chkb (105992719).
2. Choline phosphate => CDP-choline. CTP + Choline phosphate <=> Diphosphate + CDP-choline (R01890, EC 2.7.7.15). Catalysed by choline-phosphate cytidylyltransferase: Pcyt1a (105987988), Pcyt1b (105993293).
3. CDP-choline => Phosphatidylcholine. CDP-choline + 1,2-Diacyl-sn-glycerol <=> CMP + Phosphatidylcholine (R01321, EC 2.7.8.2). Catalysed by diacylglycerol cholinephosphotransferase: Chpt1 (105987689); choline/ethanolamine phosphotransferase: Cept1 (105991945).

## Reaction sequence 2
1. Phosphatidylethanolamine => Phosphatidyl-N-methylethanolamine. S-Adenosyl-L-methionine + Phosphatidylethanolamine <=> S-Adenosyl-L-homocysteine + Phosphatidyl-N-methylethanolamine (R02056, EC 2.1.1.17). Catalysed by phosphatidylethanolamine/phosphatidyl-N-methylethanolamine N-methyltransferase: Pemt (105985766).
2. Phosphatidyl-N-methylethanolamine => Phosphatidyl-N-dimethylethanolamine. S-Adenosyl-L-methionine + Phosphatidyl-N-methylethanolamine <=> S-Adenosyl-L-homocysteine + Phosphatidyl-N-dimethylethanolamine (R03424, EC 2.1.1.71). Catalysed by phosphatidylethanolamine/phosphatidyl-N-methylethanolamine N-methyltransferase: Pemt.
3. Phosphatidyl-N-dimethylethanolamine => Phosphatidylcholine. S-Adenosyl-L-methionine + Phosphatidyl-N-dimethylethanolamine <=> S-Adenosyl-L-homocysteine + Phosphatidylcholine (R01320, EC 2.1.1.71). Catalysed by phosphatidylethanolamine/phosphatidyl-N-methylethanolamine N-methyltransferase: Pemt.

## Reaction sequence 3
1. Ethanolamine => Ethanolamine phosphate. ATP + Ethanolamine <=> ADP + Ethanolamine phosphate (R01468, EC 2.7.1.82). Catalysed by ethanolamine kinase: Etnk2 (105986425), Etnk1 (105992269); choline/ethanolamine kinase: Chka, Chkb.
2. Ethanolamine phosphate => CDP-ethanolamine. CTP + Ethanolamine phosphate <=> Diphosphate + CDP-ethanolamine (R02038, EC 2.7.7.14). Catalysed by ethanolamine-phosphate cytidylyltransferase: Pcyt2 (105998420).
3. CDP-ethanolamine => Phosphatidylethanolamine. CDP-ethanolamine + 1,2-Diacyl-sn-glycerol <=> CMP + Phosphatidylethanolamine (R02057, EC 2.7.8.1). Catalysed by ethanolaminephosphotransferase: Selenoi (105983634); choline/ethanolamine phosphotransferase: Cept1.

## Reaction sequence 4 (genes listed for only part of it)
1. Phosphatidate => CDP-diacylglycerol. CTP + Phosphatidate <=> Diphosphate + CDP-diacylglycerol (R01799, EC 2.7.7.41). Catalysed by phosphatidate cytidylyltransferase: Cds2 (105981711), Cds1 (105988487).
2. CDP-diacylglycerol => Phosphatidylserine. Reaction R01800. No gene is listed for this step.
3. Phosphatidylserine => Phosphatidylethanolamine. Phosphatidylserine <=> Phosphatidylethanolamine + CO2 (R02055, EC 4.1.1.65). Catalysed by phosphatidylserine decarboxylase: Pisd (105984285).

## Further reactions
Choline => Acetylcholine. Acetyl-CoA + Choline <=> CoA + Acetylcholine (R01023, EC 2.3.1.6). Catalysed by choline O-acetyltransferase: Chat (106001017).
Acetylcholine => Choline. Acetylcholine + H2O <=> Choline + Acetate (R01026, EC 3.1.1.7). Catalysed by acetylcholinesterase: Ache (105997354).
Choline phosphate => Choline. Choline phosphate + H2O <=> Choline + Orthophosphate (R06871, EC 3.1.3.75). Catalysed by phosphoethanolamine/phosphocholine phosphatase: Phospho1 (106003021).
Phosphatidylcholine => Phosphatidate. Phosphatidylcholine + H2O <=> Phosphatidate + Choline (R01310, EC 3.1.4.4). Catalysed by phospholipase D1/2: Pld2 (105983544), Pld1 (105985564); phospholipase D3/4: Pld4 (105985587), Pld3 (105998100).
Phosphatidate => 1,2-Diacyl-sn-glycerol. Phosphatidate + H2O <=> 1,2-Diacyl-sn-glycerol + Orthophosphate (R02239, EC 3.1.3.4). Catalysed by phospholipid phosphatase: Plpp1 (105987356), Plpp3 (105989998), Plpp2 (105990482); phosphatidate phosphatase LPIN: Lpin3 (105981572), Lpin1 (105983717), Lpin2 (105993809); diacylglycerol diphosphate phosphatase / phosphatidate phosphatase: Plpp4 (105989736), Plpp5 (105992691).
1,2-Diacyl-sn-glycerol => Phosphatidate. ATP + 1,2-Diacyl-sn-glycerol <=> ADP + Phosphatidate (R02240, EC 2.7.1.107). Catalysed by diacylglycerol kinase (ATP): Dgka (105987129), Dgki (105989458), Dgkd (105990350), Dgkq (105991252), Dgkb (105991376), Dgkh (105994682), Dgkz (105996027), Dgkk (105997820), Dgkg (105999683), Dgke (106001678).
Phosphatidylcholine => 1-Acyl-sn-glycero-3-phosphocholine. Phosphatidylcholine + H2O <=> 1-Acyl-sn-glycero-3-phosphocholine + Fatty acid (R01315, EC 3.1.1.4). Catalysed by secretory phospholipase A2: Pla2g10 (105981858), Pla2g3 (105984155), Pla2g1b (105984260), Pla2g12a (105991210), Pla2g12b (105992634), Pla2g2c (105996800), Pla2g2f (105998016), Pla2g2e (105998924), Pla2g2a (106000432), Pla2g2d (106000443), Pla2g5 (106000450); phospholipase B1, membrane-associated: Plb1 (105983582); cytosolic phospholipase A2: Pla2g4e (105980999), Pla2g4d (105981078), 105981182, Pla2g4a (105989682), Pla2g4c (106000934); calcium-independent phospholipase A2: Pla2g6 (105991995); HRAS-like suppressor 3: 105989113.
1-Acyl-sn-glycero-3-phosphocholine => Phosphatidylcholine. Acyl-CoA + 1-Acyl-sn-glycero-3-phosphocholine <=> CoA + Phosphatidylcholine (R01318, EC 2.3.1.23). Catalysed by lysophosphatidylcholine acyltransferase / lyso-PAF acetyltransferase: Lpcat1 (105983845), 105987075, 105994425; lysophospholipid acyltransferase: Lpcat4 (105984205); lysophospholipid acyltransferase 5: Lpcat3 (105991023).
Phosphatidylcholine => 2-Acyl-sn-glycero-3-phosphocholine. Phosphatidylcholine + H2O <=> 2-Acyl-sn-glycero-3-phosphocholine + Fatty acid (R01316, EC 3.1.1.32). Catalysed by HRAS-like suppressor 3: 105989113.
Phosphatidylcholine => 1-Acyl-sn-glycero-3-phosphocholine. Phosphatidylcholine + Sterol <=> 1-Acyl-sn-glycero-3-phosphocholine + Steryl ester (R02114, EC 2.3.1.43). Catalysed by lecithin-cholesterol acyltransferase: Lcat (105983105).
1-Acyl-sn-glycero-3-phosphocholine => sn-Glycero-3-phosphocholine. 1-Acyl-sn-glycero-3-phosphocholine + H2O <=> sn-Glycero-3-phosphocholine + Fatty acid (R02746, EC 3.1.1.5). Catalysed by lysophospholipase I: Lypla1 (105980515); lysophospholipase III: Pla2g15 (105982879); phospholipase B1, membrane-associated: Plb1; lysophospholipid hydrolase: Pnpla7 (105995562), Pnpla6 (105998775).
sn-Glycero-3-phosphocholine => sn-Glycerol 3-phosphate + Choline. sn-Glycero-3-phosphocholine + H2O <=> Choline + sn-Glycerol 3-phosphate (R01030, EC 3.1.4.2). Catalysed by glycerophosphocholine phosphodiesterase GPCPD1: Gpcpd1 (105981656); glycerophosphocholine phosphodiesterase: Gdpd5 (105984113).
sn-Glycerol 3-phosphate <=> Glycerone phosphate. sn-Glycerol 3-phosphate + NAD+ <=> Glycerone phosphate + NADH + H+ (R00842, EC 1.1.1.8). Catalysed by glycerol-3-phosphate dehydrogenase (NAD+): Gpd1 (105987539).
Glycerone phosphate => Acylglycerone phosphate. Acyl-CoA + Glycerone phosphate <=> CoA + Acylglycerone phosphate (R01013, EC 2.3.1.42). Catalysed by glyceronephosphate O-acyltransferase: Gnpat (105984510).
1-Acyl-sn-glycerol 3-phosphate => Phosphatidate. Phosphatidate + CoA <=> 1-Acyl-sn-glycerol 3-phosphate + Acyl-CoA (R02241, EC 2.3.1.51). Catalysed by lysophosphatidate acyltransferase: Agpat2 (105995604), Agpat1 (105999870); lysocardiolipin and lysophospholipid acyltransferase: Lclat1 (105983744); lysophospholipid acyltransferase 1/2: Mboat2 (105983620), Mboat1 (105996358); lysophosphatidic acid acyltransferase / lysophosphatidylinositol acyltransferase: Agpat4 (105991818), Agpat3 (105994003); lysophosphatidiate acyltransferase: Agpat5 (105991562).
sn-Glycerol 3-phosphate <=> Glycerone phosphate. sn-Glycerol 3-phosphate + FAD <=> Glycerone phosphate + FADH2 (R00848, EC 1.1.5.3). Catalysed by glycerol-3-phosphate dehydrogenase: Gpd2 (105996090).
sn-Glycerol 3-phosphate => 1-Acyl-sn-glycerol 3-phosphate. sn-Glycerol 3-phosphate + Acyl-CoA <=> 1-Acyl-sn-glycerol 3-phosphate + CoA (R00851, EC 2.3.1.15). Catalysed by glycerol-3-phosphate O-acyltransferase 1/2: Gpam (105986625), Gpat2 (105988225); glycerol-3-phosphate O-acyltransferase 3/4: Gpat3 (105988421), Gpat4 (105992769).
CDP-glycerol => sn-Glycerol 3-phosphate. CDP-glycerol + H2O <=> CMP + sn-Glycerol 3-phosphate (R00855, EC 3.6.1.16). Catalysed by manganese-dependent ADP-ribose/CDP-alcohol diphosphatase: Adprm (105983501).
Phosphatidylcholine => Phosphatidylserine. Phosphatidylcholine + L-Serine <=> Phosphatidylserine + Choline (R07377). Catalysed by phosphatidylserine synthase 1: Ptdss1 (105982835).
Phosphatidylserine => 2-Acyl-sn-glycero-3-phosphoserine. Phosphatidylserine + H2O <=> 2-Acyl-sn-glycero-3-phosphoserine + Fatty acid (R04034, EC 3.1.1.111, 3.1.1.32). Catalysed by phosphatidylserine sn-1 acylhydrolase: Pla1a (105987860); HRAS-like suppressor 3: 105989113.
2-Acyl-sn-glycero-3-phosphocholine => sn-Glycero-3-phosphocholine. 2-Acyl-sn-glycero-3-phosphocholine + H2O <=> sn-Glycero-3-phosphocholine + Fatty acid (R02747, EC 3.1.1.5). Catalysed by lysophospholipase II: Lypla2 (105998991); phospholipase B1, membrane-associated: Plb1; lysophospholipid hydrolase: Pnpla7, Pnpla6.
Phosphatidylethanolamine => Phosphatidate. Phosphatidylethanolamine + H2O <=> Ethanolamine + Phosphatidate (R02051, EC 3.1.4.4). Catalysed by phospholipase D1/2: Pld2, Pld1; phospholipase D3/4: Pld4, Pld3.
Phosphatidylethanolamine => Ethanolamine phosphate + 1,2-Diacyl-sn-glycerol. Phosphatidylethanolamine + H2O <=> 1,2-Diacyl-sn-glycerol + Ethanolamine phosphate (R02052, EC 3.1.4.62). Catalysed by sphingomyelin synthase / ceramide phosphoethanolamine synthase / phosphatidylethanolamine phospholipase C: Sgms1 (105986327), Sgms2 (105991179); ceramide phosphoethanolamine synthase / phosphatidylethanolamine phospholipase C: Samd8 (105992695).
Ethanolamine phosphate => Acetaldehyde. Ethanolamine phosphate + H2O <=> Acetaldehyde + Ammonia + Orthophosphate (R00748, EC 4.2.3.2). Catalysed by ethanolamine-phosphate phospho-lyase: Etnppl (105991134).
Ethanolamine phosphate => Ethanolamine. Ethanolamine phosphate + H2O <=> Ethanolamine + Orthophosphate (R06870, EC 3.1.3.75). Catalysed by phosphoethanolamine/phosphocholine phosphatase: Phospho1.
Phosphatidylethanolamine => 1-Acyl-sn-glycero-3-phosphoethanolamine. Phosphatidylethanolamine + H2O <=> 1-Acyl-sn-glycero-3-phosphoethanolamine + Fatty acid (R02053, EC 3.1.1.4). Catalysed by secretory phospholipase A2: Pla2g10, Pla2g3, Pla2g1b, Pla2g12a, Pla2g12b, Pla2g2c, Pla2g2f, Pla2g2e, Pla2g2a, Pla2g2d, Pla2g5; phospholipase B1, membrane-associated: Plb1; cytosolic phospholipase A2: Pla2g4e, Pla2g4d, 105981182, Pla2g4a, Pla2g4c; calcium-independent phospholipase A2: Pla2g6; HRAS-like suppressor 3: 105989113.
1-Acyl-sn-glycero-3-phosphoethanolamine => sn-Glycero-3-phosphoethanolamine. 1-Acyl-sn-glycero-3-phosphoethanolamine + H2O <=> Fatty acid + sn-Glycero-3-phosphoethanolamine (R03416, EC 3.1.1.5). Catalysed by lysophospholipase I: Lypla1; phospholipase B1, membrane-associated: Plb1; lysophospholipid hydrolase: Pnpla7, Pnpla6.
sn-Glycero-3-phosphoethanolamine => Ethanolamine + sn-Glycerol 3-phosphate. sn-Glycero-3-phosphoethanolamine + H2O <=> Ethanolamine + sn-Glycerol 3-phosphate (R01470, EC 3.1.4.2). Catalysed by glycerophosphocholine phosphodiesterase GPCPD1: Gpcpd1; glycerophosphocholine phosphodiesterase: Gdpd5.
1-Acyl-sn-glycero-3-phosphoethanolamine => Phosphatidylethanolamine. Phosphatidylethanolamine + CoA <=> 1-Acyl-sn-glycero-3-phosphoethanolamine + Acyl-CoA (R04480, EC 2.3.1.23). Catalysed by lysophospholipid acyltransferase: Lpcat4; lysophospholipid acyltransferase 5: Lpcat3; lysophospholipid acyltransferase 1/2: Mboat2, Mboat1.
Phosphatidylethanolamine => 2-Acyl-sn-glycero-3-phosphoethanolamine. Phosphatidylethanolamine + H2O <=> 2-Acyl-sn-glycero-3-phosphoethanolamine + Fatty acid (R02054, EC 3.1.1.32). Catalysed by HRAS-like suppressor 3: 105989113.
2-Acyl-sn-glycero-3-phosphoethanolamine => sn-Glycero-3-phosphoethanolamine. 2-Acyl-sn-glycero-3-phosphoethanolamine + H2O <=> Fatty acid + sn-Glycero-3-phosphoethanolamine (R03417, EC 3.1.1.5). Catalysed by lysophospholipase II: Lypla2; phospholipase B1, membrane-associated: Plb1; lysophospholipid hydrolase: Pnpla7, Pnpla6.
Phosphatidylethanolamine => Phosphatidylserine. Phosphatidylethanolamine + L-Serine <=> Phosphatidylserine + Ethanolamine (R07376, EC 2.7.8.29). Catalysed by phosphatidylserine synthase 2: Ptdss2 (105998572).
CDP-diacylglycerol => Phosphatidylglycerophosphate. CDP-diacylglycerol + sn-Glycerol 3-phosphate <=> CMP + Phosphatidylglycerophosphate (R01801, EC 2.7.8.5). Catalysed by CDP-diacylglycerol---glycerol-3-phosphate 3-phosphatidyltransferase: Pgs1 (106001232).
CDP-diacylglycerol + Phosphatidylglycerol => Cardiolipin. Phosphatidylglycerol + CDP-diacylglycerol <=> Cardiolipin + CMP (R02030, EC 2.7.8.41). Catalysed by cardiolipin synthase (CMP-forming): Crls1 (105981680).
Monolysocardiolipin => Cardiolipin. Acyl-CoA + Monolysocardiolipin <=> CoA + Cardiolipin (R09037, EC 2.3.1.-). Catalysed by monolysocardiolipin acyltransferase: Tafazzin (106000160); lysocardiolipin and lysophospholipid acyltransferase: Lclat1.
CDP-diacylglycerol => 1-Phosphatidyl-D-myo-inositol. CDP-diacylglycerol + myo-Inositol <=> CMP + 1-Phosphatidyl-D-myo-inositol (R01802, EC 2.7.8.11). Catalysed by CDP-diacylglycerol--inositol 3-phosphatidyltransferase: Cdipt (105982212).
1-Acylglycerophosphoinositol => 1-Phosphatidyl-D-myo-inositol. Acyl-CoA + 1-Acylglycerophosphoinositol <=> CoA + 1-Phosphatidyl-D-myo-inositol (R09034, EC 2.3.1.-). Catalysed by lysocardiolipin and lysophospholipid acyltransferase: Lclat1; lysophospholipid acyltransferase 7: Mboat7 (105994345); lysophosphatidic acid acyltransferase / lysophosphatidylinositol acyltransferase: Agpat4, Agpat3.
1-Acyl-sn-glycero-3-phosphoserine => Phosphatidylserine. Acyl-CoA + 1-Acyl-sn-glycero-3-phosphoserine <=> CoA + Phosphatidylserine (R09035, EC 2.3.1.-). Catalysed by lysophospholipid acyltransferase: Lpcat4; lysophospholipid acyltransferase 5: Lpcat3; lysophospholipid acyltransferase 1/2: Mboat2, Mboat1.
1-Acyl-sn-glycero-3-phosphoglycerol => Phosphatidylglycerol. Acyl-CoA + 1-Acyl-sn-glycero-3-phosphoglycerol <=> CoA + Phosphatidylglycerol (R09036, EC 2.3.1.-). Catalysed by lysophosphatidylcholine acyltransferase / lyso-PAF acetyltransferase: Lpcat1, 105987075, 105994425; lysophospholipid acyltransferase: Lpcat4; lysocardiolipin and lysophospholipid acyltransferase: Lclat1; lysophosphatidylglycerol acyltransferase 1: Lpgat1 (105984935).

Name of this pathway: Glycerophospholipid metabolism - Dipodomys ordii (Ord's kangaroo rat)
KEGG pathway dord00564
Class: Metabolism > Lipid metabolism

## Modules complete in this genome
Phosphatidylcholine (PC) biosynthesis, choline => PC (M00090)
Phosphatidylcholine (PC) biosynthesis, PE => PC (M00091)
Phosphatidylethanolamine (PE) biosynthesis, ethanolamine => PE (M00092)
